(S)-allantoin degradation in Streptomyces globosus

Class: Nitrogen metabolism. Proteins placed by automatic annotation (unreviewed entries).

Sub-pathway: (S)-ureidoglycolate from allantoate (aminidohydrolase route)
Step 1 of 1: allantoicase (EC 3.5.3.4). Genes: alc (C0216_09705, A0A344TYI2)
  allantoate + H2O = (S)-ureidoglycolate + urea [RHEA:11016]
